EMBL GEMs Rhodanobacter denitrificans 2APBS1: Murein Biosynthesis
Organism: Rhodanobacter denitrificans 2APBS1
12 reactions and 8 genes.
The model file names no subsystems; reactions are grouped by the subsystem or pathway that their identifiers have in BiGG, VMH, KEGG or MetaCyc, so a group may be only a fragment of its pathway.

- H2O + Two linked disacharide pentapeptide and tripeptide murein units (uncrosslinked, middle of chain) -> D-Alanine + Two linked disacharide tetrapeptide and tripeptide murein units (uncrosslinked, middle of chain) in the periplasm. Murein D,D-carboxypeptidase (murein5p3p) (periplasm) (EC 3.4.16.4), encoded by WP_015446648.1.
- H2O + Two linked disacharide tetrapeptide and tripeptide murein units (uncrosslinked, middle of chain) -> D-Alanine + Two linked disacharide tripeptide murein units (uncrosslinked, middle of chain) in the periplasm. Murein L,D-carboxypeptidase (murein4p3p) (periplasm) (EC 3.4.17.13), no gene assigned.
- 2 Undecaprenyl-diphospho-N-acetylmuramoyl-(N-acetylglucosamine)-L-ala-D-glu-meso-2,6-diaminopimeloyl-D-ala-D-ala [cytosol] -> 2 H+ [cytosol] + 2 Undecaprenyl diphosphate [cytosol] + Two linked disacharide pentapeptide murein units (uncrosslinked, middle of chain) [periplasm]. Murein polymerizing transglycosylase, encoded by mrcB [WP_007511637_1] or WP_015446482.1 or WP_015448758.1 or (WP_007510630.1 and mrcB [WP_007511637_1]) or (WP_007510630.1 and WP_015446482.1) or (WP_007510630.1 and WP_015448758.1).
- Two linked disacharide pentapeptide murein units (uncrosslinked, middle of chain) -> D-Alanine + Two disacharide linked murein units, pentapeptide crosslinked tetrapeptide (A2pm->D-ala) (middle of chain) in the periplasm. Murein crosslinking transpeptidase 1A:(A2pm->D-ala) (periplasm), encoded by mrcB [WP_007511637_1] or WP_015446644.1 or WP_015448709.1 or WP_015448758.1.
- H2O + Two disacharide linked murein units, pentapeptide crosslinked tetrapeptide (A2pm->D-ala) (middle of chain) -> D-Alanine + Two disacharide linked murein units, tetrapeptide corsslinked tetrapeptide (A2pm->D-ala) (middle of chain) in the periplasm. Murein D,D-carboxypeptidase (murein5px4p) (periplasm) (EC 3.4.16.4), encoded by WP_015446648.1.
- Two linked disacharide pentapeptide murein units (uncrosslinked, middle of chain) -> D-Alanyl-D-alanine + Two disacharide linked murein units, pentapeptide corsslinked tripeptide (A2pm->A2pm) (middle of chain) in the periplasm. Murein crosslinking transpeptidase 1B:(A2pm->A2pm) (periplasm), encoded by mrcB [WP_007511637_1] or WP_015448758.1.
- H2O + Two linked disacharide pentapeptide murein units (uncrosslinked, middle of chain) -> D-Alanine + Two linked disacharide pentapeptide and tetrapeptide murein units (uncrosslinked, middle of chain) in the periplasm. Murein D,D-carboxypeptidase (murein5p5p) (periplasm) (EC 3.4.16.4), encoded by WP_015446648.1.
- H2O + Two linked disacharide pentapeptide and tetrapeptide murein units (uncrosslinked, middle of chain) -> D-Alanine + Two linked disacharide tetrapeptide murein units (uncrosslinked, middle of chain) in the periplasm. Murein D,D-carboxypeptidase (murein5p4p) (periplasm) (EC 3.4.16.4), encoded by WP_015446648.1.
- H2O + Two linked disacharide tetrapeptide murein units (uncrosslinked, middle of chain) -> D-Alanine + Two linked disacharide tetrapeptide and tripeptide murein units (uncrosslinked, middle of chain) in the periplasm. Murein L,D-carboxypeptidase (murein4p4p) (periplasm) (EC 3.4.17.13), no gene assigned.
- Undecaprenyl-diphospho-N-acetylmuramoyl-(N-acetylglucosamine)-L-ala-D-glu-meso-2,6-diaminopimeloyl-D-ala-D-ala [cytosol] + Two linked disacharide pentapeptide murein units (uncrosslinked, middle of chain) [periplasm] -> H+ [cytosol] + Undecaprenyl diphosphate [cytosol] + Three linked disacharide pentapeptide murein units (uncrosslinked, middle of chain) [periplasm]. Murein polymerizing transglycosylase 2 (three linked units), encoded by WP_007510850.1 or mrcB [WP_007511637_1] or WP_015446482.1 or WP_015448758.1 or (WP_007510630.1 and mrcB [WP_007511637_1]) or (WP_007510630.1 and WP_015446482.1) or (WP_007510630.1 and WP_015448758.1).
- Three linked disacharide pentapeptide murein units (uncrosslinked, middle of chain) -> 2 D-Alanine + Three disacharide linked murein units (pentapeptide crosslinked tetrapeptide (A2pm->D-ala) tetrapeptide corsslinked tetrapeptide (A2pm->D-ala)) (middle of chain) in the periplasm. Murein crosslinking transpeptidase 1A:(A2pm->D-ala) (periplasm), encoded by mrcB [WP_007511637_1] or WP_015446644.1 or WP_015448709.1 or WP_015448758.1.
- H2O + Three disacharide linked murein units (pentapeptide crosslinked tetrapeptide (A2pm->D-ala) tetrapeptide corsslinked tetrapeptide (A2pm->D-ala)) (middle of chain) -> D-Alanine + Three disacharide linked murein units (tetrapeptide crosslinked tetrapeptide (A2pm->D-ala) & tetrapeptide corsslinked tetrapeptide (A2pm->D-ala)) (middle of chain) in the periplasm. Murein D,D-carboxypeptidase (murein5px4px4p) (periplasm) (EC 3.4.16.4), encoded by WP_015446648.1.

Genes: mrcB, WP_015446644.1, WP_015448709.1, WP_015448758.1, WP_015446648.1, WP_015446482.1, WP_007510630.1, WP_007510850.1